# Glycine, serine and threonine metabolism - Streptomyces rutgersensis
KEGG pathway srug00260
Organism: Streptomyces rutgersensis (Prokaryotes > Bacteria > Actinomycetota > Streptomyces)
Genes are placed on KEGG's reference pathway by orthology. The organism may not use every step.
Class: Metabolism > Amino acid metabolism

[Threonine biosynthesis, aspartate => homoserine => threonine (module M00018, complete in this genome)]
1) L-Aspartate => 4-Phospho-L-aspartate. ATP + L-Aspartate <=> ADP + 4-Phospho-L-aspartate (R00480, EC 2.7.2.4). Catalysed by aspartate kinase: F0345_13085.
2) 4-Phospho-L-aspartate => L-Aspartate 4-semialdehyde. L-Aspartate 4-semialdehyde + Orthophosphate + NADP+ <=> 4-Phospho-L-aspartate + NADPH + H+ (R02291, EC 1.2.1.11). Catalysed by aspartate-semialdehyde dehydrogenase: F0345_08375, F0345_13080.
3) L-Aspartate 4-semialdehyde <=> L-Homoserine. L-Homoserine + NAD+ <=> L-Aspartate 4-semialdehyde + NADH + H+ (R01773, EC 1.1.1.3). Catalysed by homoserine dehydrogenase: F0345_20680. Alternatively: L-Homoserine + NADP+ <=> L-Aspartate 4-semialdehyde + NADPH + H+ (R01775, EC 1.1.1.3). Catalysed by homoserine dehydrogenase: F0345_20680.
4) L-Homoserine => O-Phospho-L-homoserine. ATP + L-Homoserine <=> ADP + O-Phospho-L-homoserine (R01771, EC 2.7.1.39). Catalysed by homoserine kinase: F0345_20690.
5) O-Phospho-L-homoserine => L-Threonine. O-Phospho-L-homoserine + H2O <=> L-Threonine + Orthophosphate (R01466, EC 4.2.3.1). Catalysed by threonine synthase: F0345_16415, F0345_20685.

[Ectoine biosynthesis, aspartate => ectoine (module M00033, complete in this genome)]
1) L-Aspartate => 4-Phospho-L-aspartate. Reaction R00480 (F0345_13085), as in step 1 of module M00018.
2) 4-Phospho-L-aspartate => L-Aspartate 4-semialdehyde. Reaction R02291 (F0345_08375, F0345_13080), as in step 2 of module M00018.
3) L-Aspartate 4-semialdehyde => L-2,4-Diaminobutanoate. L-Glutamate + L-Aspartate 4-semialdehyde <=> 2-Oxoglutarate + L-2,4-Diaminobutanoate (R06977, EC 2.6.1.76). Catalysed by diaminobutyrate-2-oxoglutarate transaminase: ectB (F0345_05330), F0345_22640.
4) L-2,4-Diaminobutanoate => N(gamma)-Acetyldiaminobutyrate. L-2,4-Diaminobutanoate + Acetyl-CoA <=> N(gamma)-Acetyldiaminobutyrate + CoA (R06978, EC 2.3.1.178). Catalysed by L-2,4-diaminobutyric acid acetyltransferase: ectA (F0345_05325).
5) N(gamma)-Acetyldiaminobutyrate => Ectoine. N(gamma)-Acetyldiaminobutyrate <=> H2O + Ectoine (R06979, EC 4.2.1.108). Catalysed by L-ectoine synthase: ectC (F0345_05335).

[Serine biosynthesis, glycerate-3P => serine (module M00020, complete in this genome)]
1) 3-Phospho-D-glycerate <=> 3-Phosphonooxypyruvate. 3-Phospho-D-glycerate + NAD+ <=> 3-Phosphonooxypyruvate + NADH + H+ (R01513, EC 1.1.1.95). Catalysed by D-3-phosphoglycerate dehydrogenase / 2-oxoglutarate reductase: F0345_21485.
2) 3-Phosphonooxypyruvate <=> O-Phospho-L-serine. O-Phospho-L-serine + 2-Oxoglutarate <=> 3-Phosphonooxypyruvate + L-Glutamate (R04173, EC 2.6.1.52). Catalysed by phosphoserine aminotransferase: serC (F0345_16795).
3) O-Phospho-L-serine => L-Serine. O-Phospho-L-serine + H2O <=> L-Serine + Orthophosphate (R00582, EC 3.1.3.3). Catalysed by phosphoserine phosphatase: serB (F0345_05080).

[Glycine cleavage system (module M00621, complete in this genome)]
1) Glycine + Lipoylprotein <=> [Protein]-S8-aminomethyldihydrolipoyllysine + CO2 (R03425, EC 1.4.4.2). Catalysed by glycine cleavage system P protein (glycine dehydrogenase): gcvP (F0345_02960).
2) [Protein]-S8-aminomethyldihydrolipoyllysine + Tetrahydrofolate <=> Dihydrolipoylprotein + 5,10-Methylenetetrahydrofolate + Ammonia (R04125, EC 2.1.2.10). Catalysed by glycine cleavage system T protein (aminomethyltransferase): gcvT (F0345_21295).
3) Dihydrolipoylprotein => Lipoylprotein. Dihydrolipoylprotein + NAD+ <=> Lipoylprotein + NADH + H+ (R03815, EC 1.8.1.4). Catalysed by dihydrolipoyl dehydrogenase: lpdA (F0345_06575), lpdA (F0345_24305).
4) From the substrate of step 2: Glycine + Tetrahydrofolate => Ammonia + 5,10-Methylenetetrahydrofolate. Glycine + Tetrahydrofolate + NAD+ <=> 5,10-Methylenetetrahydrofolate + Ammonia + CO2 + NADH + H+ (R01221, EC 1.4.1.27). Catalysed by glycine cleavage system P protein (glycine dehydrogenase): gcvP; dihydrolipoyl dehydrogenase: lpdA; glycine cleavage system T protein (aminomethyltransferase): gcvT; glycine cleavage system H protein: gcvH (F0345_21290).

[Cysteine biosynthesis, homocysteine + serine => cysteine (module M00338, complete in this genome)]
1) L-Serine + L-Homocysteine => L-Cystathionine. L-Serine + L-Homocysteine <=> L-Cystathionine + H2O (R01290, EC 4.2.1.22). Catalysed by cystathionine beta-synthase: F0345_18290.
2) L-Cystathionine <=> L-Cysteine. L-Cystathionine + H2O <=> L-Cysteine + Ammonia + 2-Oxobutanoate (R01001, EC 4.4.1.1). Catalysed by cystathionine gamma-lyase: F0345_14350.

[Further reactions]
* Glycine <=> L-Serine. 5,10-Methylenetetrahydrofolate + Glycine + H2O <=> Tetrahydrofolate + L-Serine (R00945, EC 2.1.2.1). Catalysed by glycine hydroxymethyltransferase: F0345_21285.
* L-Serine => Pyruvate. L-Serine <=> Pyruvate + Ammonia (R00220, EC 4.3.1.17, 4.3.1.19). Catalysed by L-serine dehydratase: F0345_21280; threonine dehydratase: F0345_09540, F0345_15455.
* Betaine aldehyde => Betaine. Betaine aldehyde + NAD+ + H2O <=> Betaine + NADH + 2 H+ (R02565, EC 1.2.1.8). Catalysed by betaine-aldehyde dehydrogenase: F0345_10135, F0345_22075.
* Betaine aldehyde => Betaine. Betaine aldehyde + NADP+ + H2O <=> Betaine + NADPH + 2 H+ (R02566, EC 1.2.1.8). Catalysed by betaine-aldehyde dehydrogenase: F0345_10135, F0345_22075.
* L-2,4-Diaminobutanoate => 1,3-Diaminopropane. L-2,4-Diaminobutanoate <=> 1,3-Diaminopropane + CO2 (R07650, EC 4.1.1.86). Catalysed by L-2,4-diaminobutyrate decarboxylase: F0345_05780, F0345_08960.
* Ectoine => 5-Hydroxyectoine. Ectoine + 2-Oxoglutarate + Oxygen <=> 5-Hydroxyectoine + Succinate + CO2 (R08050, EC 1.14.11.55). Catalysed by ectoine hydroxylase: thpD (F0345_05340).
* L-Threonine <=> Glycine. L-Threonine <=> Glycine + Acetaldehyde (R00751, EC 4.1.2.48). Catalysed by threonine aldolase: F0345_26675.
* Glycine => Glyoxylate. Glycine + H2O + Oxygen <=> Glyoxylate + Ammonia + Hydrogen peroxide (R00366, EC 1.4.3.3). Catalysed by D-amino-acid oxidase: F0345_25705.
* Aminoacetone => Methylglyoxal. Aminoacetone + H2O + Oxygen <=> Methylglyoxal + Ammonia + Hydrogen peroxide (R02529, EC 1.4.3.4). Catalysed by monoamine oxidase: F0345_02875.
* Glycine <=> L-Allothreonine. L-Allothreonine <=> Glycine + Acetaldehyde (R06171, EC 4.1.2.48). Catalysed by threonine aldolase: F0345_26675.
* L-Threonine => 2-Oxobutanoate. L-Threonine <=> 2-Oxobutanoate + Ammonia (R00996, EC 4.3.1.19). Catalysed by threonine dehydratase: F0345_09540, F0345_15455.
* L-Serine => L-Cysteine. L-Serine + Hydrogen sulfide <=> L-Cysteine + H2O (R00891, EC 4.2.1.22). Catalysed by cystathionine beta-synthase: F0345_18290.
* L-Serine => Phosphatidylserine. CDP-diacylglycerol + L-Serine <=> CMP + Phosphatidylserine (R01800, EC 2.7.8.8). Catalysed by CDP-diacylglycerol---serine O-phosphatidyltransferase: pssA (F0345_25065).
* L-Serine => L-Tryptophan. L-Serine + Indoleglycerol phosphate <=> L-Tryptophan + D-Glyceraldehyde 3-phosphate + H2O (R02722, EC 4.2.1.20). Catalysed by tryptophan synthase alpha chain: F0345_05890, trpA (F0345_25030); tryptophan synthase beta chain: trpB (F0345_05895).
* D-Glycerate => 2-Phospho-D-glycerate. D-Glycerate + ATP <=> 2-Phospho-D-glycerate + ADP (R08572, EC 2.7.1.165). Catalysed by glycerate 2-kinase: F0345_25060.
* 2-Phospho-D-glycerate <=> 3-Phospho-D-glycerate (R01518, EC 5.4.2.11). Catalysed by 2,3-bisphosphoglycerate-dependent phosphoglycerate mutase: F0345_15845.

[Modules complete in this genome]
* Serine biosynthesis, glycerate-3P => serine (M00020)
* Ectoine biosynthesis, aspartate => ectoine (M00033)
* Cysteine biosynthesis, homocysteine + serine => cysteine (M00338)
* Threonine biosynthesis, aspartate => homoserine => threonine (M00018)
* Glycine cleavage system (M00621)
